A KEGG organism pathway
Organism: Idiomarina abyssalis (Prokaryotes > Bacteria > other Gammaproteobacteria > Idiomarina)
The steps and any description are KEGG's general ones. This genome's genes are matched to them by orthology.
Only part of this genome's gene assignments is listed here.

Reaction sequence 1
1) D-Fructose 6-phosphate => D-Glucosamine 6-phosphate. L-Glutamine + D-Fructose 6-phosphate <=> L-Glutamate + D-Glucosamine 6-phosphate (R00768, EC 2.6.1.16). Catalysed by glutamine---fructose-6-phosphate transaminase (isomerizing): glmS (K5X84_12400).
2) D-Glucosamine 6-phosphate <=> alpha-D-Glucosamine 1-phosphate. alpha-D-Glucosamine 1-phosphate <=> D-Glucosamine 6-phosphate (R02060, EC 5.4.2.10). Catalysed by phosphoglucosamine mutase: glmM (K5X84_04310).
3) alpha-D-Glucosamine 1-phosphate => N-Acetyl-alpha-D-glucosamine 1-phosphate. Acetyl-CoA + alpha-D-Glucosamine 1-phosphate <=> CoA + N-Acetyl-alpha-D-glucosamine 1-phosphate (R05332, EC 2.3.1.157). Catalysed by bifunctional UDP-N-acetylglucosamine pyrophosphorylase / glucosamine-1-phosphate N-acetyltransferase: glmU (K5X84_12405).
4) N-Acetyl-alpha-D-glucosamine 1-phosphate => UDP-N-acetyl-alpha-D-glucosamine. UTP + N-Acetyl-alpha-D-glucosamine 1-phosphate <=> Diphosphate + UDP-N-acetyl-alpha-D-glucosamine (R00416, EC 2.7.7.23). Catalysed by bifunctional UDP-N-acetylglucosamine pyrophosphorylase / glucosamine-1-phosphate N-acetyltransferase: glmU.
5) UDP-N-acetyl-alpha-D-glucosamine => UDP-N-acetyl-3-(1-carboxyvinyl)-D-glucosamine. Phosphoenolpyruvate + UDP-N-acetyl-alpha-D-glucosamine <=> UDP-N-acetyl-3-(1-carboxyvinyl)-D-glucosamine + Orthophosphate (R00660, EC 2.5.1.7). Catalysed by UDP-N-acetylglucosamine 1-carboxyvinyltransferase: murA (K5X84_01895).
6) UDP-N-acetyl-3-(1-carboxyvinyl)-D-glucosamine => UDP-N-acetylmuramate. UDP-N-acetylmuramate + NAD+ <=> UDP-N-acetyl-3-(1-carboxyvinyl)-D-glucosamine + NADH + H+ (R03191, EC 1.3.1.98). Catalysed by UDP-N-acetylmuramate dehydrogenase: murB (K5X84_09530). Alternatively: UDP-N-acetylmuramate + NADP+ <=> UDP-N-acetyl-3-(1-carboxyvinyl)-D-glucosamine + NADPH + H+ (R03192, EC 1.3.1.98). Catalysed by UDP-N-acetylmuramate dehydrogenase: murB.

Reaction sequence 2
1) 1,6-Anhydro-N-acetyl-beta-muramate => N-Acetylmuramic acid 6-phosphate. ATP + 1,6-Anhydro-N-acetyl-beta-muramate + H2O <=> ADP + N-Acetylmuramic acid 6-phosphate (R12755, EC 2.7.1.170). Catalysed by anhydro-N-acetylmuramic acid kinase: K5X84_10575.
2) N-Acetylmuramic acid 6-phosphate => N-Acetylmuramate. N-Acetylmuramic acid 6-phosphate + H2O <=> N-Acetylmuramate + Orthophosphate (R11785, EC 3.1.3.105). Catalysed by N-acetyl-D-muramate 6-phosphate phosphatase: gph (K5X84_05900).
3) N-Acetylmuramate => N-Acetylmuramic acid alpha-1-phosphate. N-Acetylmuramate + ATP <=> N-Acetylmuramic acid alpha-1-phosphate + ADP (R11024, EC 2.7.1.221). Catalysed by N-acetylmuramate 1-kinase: K5X84_10525.
4) N-Acetylmuramic acid alpha-1-phosphate => UDP-N-acetylmuramate. N-Acetylmuramic acid alpha-1-phosphate + UTP <=> UDP-N-acetylmuramate + Diphosphate (R11025, EC 2.7.7.99). Catalysed by N-acetyl-alpha-D-muramate 1-phosphate uridylyltransferase: K5X84_10520.

Reaction sequence 3
1) UDP-glucose => UDP-glucuronate. UDP-glucose + H2O + 2 NAD+ <=> UDP-glucuronate + 2 NADH + 2 H+ (R00286, EC 1.1.1.22). Catalysed by UDPglucose 6-dehydrogenase: K5X84_02475.
2) UDP-glucuronate <=> UDP-D-galacturonate (R01385, EC 5.1.3.6). Catalysed by UDP-glucuronate 4-epimerase: K5X84_02570.

Reaction sequence 4 (genes listed for only part of it)
1) alpha-D-Glucose => alpha-D-Glucose 6-phosphate. Reaction R01786 or R02189.
2) alpha-D-Glucose 6-phosphate <=> D-Glucose 1-phosphate. D-Glucose 1-phosphate <=> alpha-D-Glucose 6-phosphate (R00959, EC 5.4.2.2). Catalysed by phosphoglucomutase: pgm (K5X84_05325).
3) D-Glucose 1-phosphate <=> UDP-glucose. UTP + D-Glucose 1-phosphate <=> Diphosphate + UDP-glucose (R00289, EC 2.7.7.9). Catalysed by UTP--glucose-1-phosphate uridylyltransferase: galU (K5X84_03650).

Further reactions
  UDP-glucose <=> UDP-alpha-D-galactose (R00291, EC 5.1.3.2). Catalysed by UDP-glucose 4-epimerase: galE (K5X84_00415).
  N-Acetyl-D-glucosamine => N-Acetyl-alpha-D-glucosamine 1-phosphate. N-Acetyl-D-glucosamine + ATP <=> N-Acetyl-alpha-D-glucosamine 1-phosphate + ADP (R08968, EC 2.7.1.162, 2.7.1.-). Catalysed by N-acetylmuramate 1-kinase: K5X84_10525.
  Chitobiose => N-Acetyl-D-glucosamine. Chitobiose + H2O <=> 2 N-Acetyl-D-glucosamine (R00022, EC 3.2.1.52). Catalysed by beta-N-acetylhexosaminidase: nagZ (K5X84_04635).
  alpha-D-Glucose 6-phosphate <=> beta-D-Fructose 6-phosphate (R02740, EC 5.3.1.9). Catalysed by glucose-6-phosphate isomerase: pgi (K5X84_02600).
  alpha-D-Glucose 6-phosphate <=> D-Fructose 6-phosphate (R13199, EC 5.3.1.9). Catalysed by glucose-6-phosphate isomerase: pgi.

This pathway is Amino sugar and nucleotide sugar metabolism - Idiomarina abyssalis.
KEGG pathway iab00520
Class: Metabolism > Glycan biosynthesis and metabolism

Modules complete in this genome
  UDP-GlcNAc biosynthesis, prokaryotes, Fru-6P => UDP-GlcNAc (M00909)
  UDP-MurNAc biosynthesis, Fru-6P => UDP-MurNAc (M00995)
  UDP-GlcA/GalA biosynthesis, UDP-Glc => UDP-GlcA => UDP-GalA (M00999)
  UDP-MurNAc biosynthesis, anhMurNAc => UDP-MurNAc (M00996)
